Coenzyme metabolism > NAD/NADP biosynthesis > Preiss-Handler salvage pathway
Glycine max, MapMan bin assignment (PLAZA 5.0)

Identifier: 7.9.2
Parent bin: Coenzyme metabolism > NAD/NADP biosynthesis
Child terms with annotated genes: Coenzyme metabolism > NAD/NADP biosynthesis > Preiss-Handler salvage pathway > nicotinamidase (NIC) (3); Coenzyme metabolism > NAD/NADP biosynthesis > Preiss-Handler salvage pathway > nicotinate phosphoribosyltransferase (NAPRT) (3)

Coenzyme metabolism > NAD/NADP biosynthesis > Preiss-Handler salvage pathway > nicotinamidase (NIC) (3):
- LOC100783081 (nicotinamidase 2)
- LOC100796282 (nicotinamidase 1)
- LOC100814228 (cysteine hydrolases superfamily protein)

Coenzyme metabolism > NAD/NADP biosynthesis > Preiss-Handler salvage pathway > nicotinate phosphoribosyltransferase (NAPRT) (3):
LOC100796825, LOC100797545, LOC100799223
